# Nitrogen metabolism - Streptococcus oralis
KEGG pathway sor00910
Organism: Streptococcus oralis (Prokaryotes > Bacteria > Bacilli > Streptococcus)
Genes are placed on KEGG's reference pathway by orthology. The organism may not use every step.
Class: Metabolism > Energy metabolism

[Reactions]
* Ammonia => L-Glutamine. ATP + L-Glutamate + Ammonia <=> ADP + Orthophosphate + L-Glutamine (R00253, EC 6.3.1.2). Catalysed by glutamine synthetase: glnA (SOR_0365).
* L-Glutamate <=> Ammonia. L-Glutamate + NADP+ + H2O <=> 2-Oxoglutarate + Ammonia + NADPH + H+ (R00248, EC 1.4.1.4). Catalysed by glutamate dehydrogenase (NADP+): gdhA (SOR_0778).
* CO2 => HCO3-. HCO3- + H+ <=> CO2 + H2O (R10092, EC 4.2.1.1). Catalysed by carbonic anhydrase: SOR_0028.
